Organism: Chenopodium quinoa
Source: MapMan bin assignment (PLAZA 5.0)

Genes assigned to this bin (4):
AUR62021207, AUR62030121, AUR62030169, AUR62041876

MapMan bin: Protein biosynthesis > organelle machinery > plastidial ribosome > small ribosomal subunit proteome > component psRPS2
Identifier: 17.7.2.2.2
Parent bin: Protein biosynthesis > organelle machinery > plastidial ribosome > small ribosomal subunit proteome
